# beta-Alanine metabolism - Phocoena sinus (vaquita)
KEGG pathway psiu00410
Organism: Phocoena sinus (vaquita) (Eukaryotes > Animals > Mammals > Artiodactyla)
Genes are placed on KEGG's reference pathway by orthology. The organism may not use every step.
Class: Metabolism > Metabolism of other amino acids

[Pyrimidine degradation, uracil => beta-alanine, thymine => 3-aminoisobutanoate (module M00046, complete in this genome)]
Step 1: Uracil <=> 5,6-Dihydrouracil. 5,6-Dihydrouracil + NADP+ <=> Uracil + NADPH + H+ (R00978, EC 1.3.1.2). Catalysed by dihydropyrimidine dehydrogenase (NADP+): DPYD (116753023).
Step 2: 5,6-Dihydrouracil <=> 3-Ureidopropionate. 5,6-Dihydrouracil + H2O <=> 3-Ureidopropionate (R02269, EC 3.5.2.2). Catalysed by dihydropyrimidinase: DPYS (116742517).
Step 3: 3-Ureidopropionate <=> beta-Alanine. 3-Ureidopropionate + H2O <=> beta-Alanine + CO2 + Ammonia (R00905, EC 3.5.1.6). Catalysed by beta-ureidopropionase: UPB1 (116739328).
Step 4: New starting compound: Thymine => (R)-5,6-Dihydrothymine. (R)-5,6-Dihydrothymine + NADP+ <=> Thymine + NADPH + H+ (R01415, EC 1.3.1.2). Catalysed by dihydropyrimidine dehydrogenase (NADP+): DPYD.
Step 5: (R)-5,6-Dihydrothymine => (R)-3-Ureidoisobutyrate. (R)-5,6-Dihydrothymine + H2O <=> (R)-3-Ureidoisobutyrate (R03055, EC 3.5.2.2). Catalysed by dihydropyrimidinase: DPYS.
Step 6: (R)-3-Ureidoisobutyrate => (R)-3-Amino-2-methylpropanoate. (R)-3-Ureidoisobutyrate + H2O <=> (R)-3-Amino-2-methylpropanoate + CO2 + Ammonia (R04666, EC 3.5.1.6). Catalysed by beta-ureidopropionase: UPB1.

[Malonate semialdehyde pathway, propanoyl-CoA => acetyl-CoA (module M00013, partly present)]
Step 1: Propanoyl-CoA <=> Propenoyl-CoA. Electron-transferring flavoprotein + Propanoyl-CoA <=> Reduced electron-transferring flavoprotein + Propenoyl-CoA (R04432, EC 1.3.8.1). Catalysed by butyryl-CoA dehydrogenase: ACADS (116739314). Alternatively: Propanoyl-CoA + Oxygen <=> Propenoyl-CoA + Hydrogen peroxide (R12356, EC 1.3.3.6). Catalysed by acyl-CoA oxidase: ACOX3 (116754074), ACOX1 (116744969).
Step 2: Propenoyl-CoA <=> 3-Hydroxypropionyl-CoA. 3-Hydroxypropionyl-CoA <=> Propenoyl-CoA + H2O (R03045, EC 4.2.1.17). Catalysed by enoyl-CoA hydratase: ECHS1 (116741960); enoyl-CoA hydratase / 3-hydroxyacyl-CoA dehydrogenase / 3,2-trans-enoyl-CoA isomerase: EHHADH (116753374); enoyl-CoA hydratase / long-chain 3-hydroxyacyl-CoA dehydrogenase: HADHA (116764788).
Step 3: 3-Hydroxypropionyl-CoA <=> 3-Hydroxypropanoate. 3-Hydroxypropanoate + CoA <=> 3-Hydroxypropionyl-CoA + H2O (R03158, EC 3.1.2.4). Catalysed by 3-hydroxyisobutyryl-CoA hydrolase: HIBCH (116756619).
Step 4: 3-Hydroxypropanoate <=> 3-Oxopropanoate. Reaction R01608. No gene is listed for this step.
Step 5: 3-Oxopropanoate => Acetyl-CoA. 3-Oxopropanoate + CoA + NAD+ <=> Acetyl-CoA + CO2 + NADH + H+ (R00705, EC 1.2.1.18, 1.2.1.27). Catalysed by malonate-semialdehyde dehydrogenase (acetylating) / methylmalonate-semialdehyde dehydrogenase: ALDH6A1 (116748369). Alternatively: 3-Oxopropanoate + CoA + NADP+ <=> Acetyl-CoA + CO2 + NADPH + H+ (R00706, EC 1.2.1.18). Catalysed by malonate-semialdehyde dehydrogenase (acetylating) / methylmalonate-semialdehyde dehydrogenase: ALDH6A1.

[Further reactions]
* beta-Alanine <=> 3-Oxopropanoate. beta-Alanine + 2-Oxoglutarate <=> 3-Oxopropanoate + L-Glutamate (R00908, EC 2.6.1.19). Catalysed by 4-aminobutyrate aminotransferase / (S)-3-amino-2-methylpropionate transaminase: ABAT (116739783).
* beta-Alanine <=> beta-Alanyl-L-lysine. ATP + L-Lysine + beta-Alanine <=> ADP + Orthophosphate + beta-Alanyl-L-lysine (R00910, EC 6.3.2.11). Catalysed by carnosine synthase: RPS6KB2 (116757789).
* beta-Alanine => beta-Alanyl-L-arginine. ATP + L-Arginine + beta-Alanine <=> ADP + Orthophosphate + beta-Alanyl-L-arginine (R00912, EC 6.3.2.11). Catalysed by carnosine synthase: RPS6KB2.
* beta-Alanine => Carnosine. ATP + L-Histidine + beta-Alanine <=> ADP + Orthophosphate + Carnosine (R01164, EC 6.3.2.11). Catalysed by carnosine synthase: RPS6KB2.
* Carnosine => beta-Alanine + L-Histidine. Carnosine + H2O <=> beta-Alanine + L-Histidine (R01166, EC 3.4.13.18, 3.4.13.20). Catalysed by beta-Ala-His dipeptidase: CNDP1 (116765104); cytosolic nonspecific dipeptidase: CNDP2 (116765186).
* beta-Alanine => beta-Alanyl-N(pi)-methyl-L-histidine. ATP + N(pi)-Methyl-L-histidine + beta-Alanine <=> ADP + Orthophosphate + beta-Alanyl-N(pi)-methyl-L-histidine (R03286, EC 6.3.2.11). Catalysed by carnosine synthase: RPS6KB2.
* beta-Alanyl-N(pi)-methyl-L-histidine => beta-Alanine. beta-Alanyl-N(pi)-methyl-L-histidine + H2O <=> beta-Alanine + N(pi)-Methyl-L-histidine (R03288, EC 3.4.13.20). Catalysed by beta-Ala-His dipeptidase: CNDP1.
* L-Aspartate => beta-Alanine. L-Aspartate <=> beta-Alanine + CO2 (R00489, EC 4.1.1.11, 4.1.1.15). Catalysed by glutamate decarboxylase: 116739063, GAD2 (116749052), GAD1 (116756612); sulfinoalanine decarboxylase / aspartate 1-decarboxylase: CSAD (116760357), GADL1 (116762298).
* Malonyl-CoA => Acetyl-CoA. Malonyl-CoA <=> Acetyl-CoA + CO2 (R00233, EC 4.1.1.9). Catalysed by malonyl-CoA decarboxylase: MLYCD (116743459).
* Spermine => Spermidine + 3-Aminopropanal. Spermine + Oxygen + H2O <=> Spermidine + 3-Aminopropanal + Hydrogen peroxide (R09076, EC 1.5.3.16). Catalysed by spermine oxidase: SMOX (116740754).
* 3-Aminopropanal => beta-Alanine. 3-Aminopropanal + NAD+ + H2O <=> beta-Alanine + NADH + H+ (R00904, EC 1.2.1.3, 1.2.1.5). Catalysed by aldehyde dehydrogenase (NAD+): ALDH2 (116739066), ALDH1B1 (116755633), ALDH3A2 (116745040); aldehyde dehydrogenase (NAD(P)+): ALDH3A1 (116746452), 116757350, ALDH3B1 (116758046); aldehyde dehydrogenase family 9 member A1: ALDH9A1 (116754267); aldehyde dehydrogenase family 7 member A1: ALDH7A1 (116750599).
* 4-Aminobutyraldehyde => 4-Aminobutanoate. 4-Aminobutyraldehyde + NAD+ + H2O <=> 4-Aminobutanoate + NADH + H+ (R02549, EC 1.2.1.3). Catalysed by aldehyde dehydrogenase (NAD+): ALDH2, ALDH1B1, ALDH3A2; aldehyde dehydrogenase family 9 member A1: ALDH9A1; aldehyde dehydrogenase family 7 member A1: ALDH7A1.
* 1,3-Diaminopropane => 3-Aminopropanal. 1,3-Diaminopropane + Oxygen + H2O <=> 3-Aminopropanal + Ammonia + Hydrogen peroxide (R03139, EC 1.4.3.21). Catalysed by primary-amine oxidase: AOC3 (116745068), AOC2 (116745069).

[Compounds on the reference map, across all species]
Acetyl-CoA; L-Aspartate; Malonyl-CoA; beta-Alanine; Propanoyl-CoA; Uracil; L-Histidine; 3-Oxopropanoate; Spermidine; 4-Aminobutanoate; Malonate; Carnosine; 5,6-Dihydrouracil; 4-Aminobutyraldehyde; Spermine; Propynoate; Pantothenate; Propenoyl-CoA; 1,3-Diaminopropane; 3-Hydroxypropanoate; N-Acetyl-beta-alanine; beta-Alanyl-N(pi)-methyl-L-histidine; beta-Alanyl-CoA; 3-Ureidopropionate; D-4'-Phosphopantothenate; Quinolinate; beta-Alanyl-L-arginine; beta-Alanyl-L-lysine; 3-Aminopropanal; 3-Hydroxypropionyl-CoA; beta-Nitropropanoate; 3-Aminopropiononitrile

[Modules complete in this genome]
* Pyrimidine degradation, uracil => beta-alanine, thymine => 3-aminoisobutanoate (M00046)

[Related pathways]
* Fatty acid biosynthesis; Pyrimidine metabolism; Alanine, aspartate and glutamate metabolism; Arginine and proline metabolism; Propanoate metabolism; Pantothenate and CoA biosynthesis
